Polyketide sugar unit biosynthesis - Microbacterium testaceum
KEGG pathway mts00523
Organism: Microbacterium testaceum (Prokaryotes > Bacteria > Actinomycetota > Microbacterium)
Projected from a reference pathway through KEGG orthologs, so not all of it need apply to this organism.
Class: Metabolism > Metabolism of terpenoids and polyketides

[dTDP-L-Rha biosynthesis, Glc-1P => dTDP-L-Rha (module M00793, complete in this genome)]
(1) D-Glucose 1-phosphate => dTDP-glucose. dTTP + D-Glucose 1-phosphate <=> Diphosphate + dTDP-glucose (R02328, EC 2.7.7.24). Catalysed by glucose-1-phosphate thymidylyltransferase: MTES_0565.
(2) dTDP-glucose => dTDP-4-oxo-6-deoxy-D-glucose. dTDP-glucose <=> dTDP-4-oxo-6-deoxy-D-glucose + H2O (R06513, EC 4.2.1.46). Catalysed by dTDP-glucose 4,6-dehydratase: rfbB (MTES_0566).
(3) dTDP-4-oxo-6-deoxy-D-glucose <=> dTDP-4-dehydro-beta-L-rhamnose (R06514, EC 5.1.3.13). Catalysed by dTDP-4-dehydrorhamnose 3,5-epimerase/reductase: MTES_0567.
(4) dTDP-4-dehydro-beta-L-rhamnose => dTDP-L-rhamnose. dTDP-L-rhamnose + NADP+ <=> dTDP-4-dehydro-beta-L-rhamnose + NADPH + H+ (R02777, EC 1.1.1.133). Catalysed by dTDP-4-dehydrorhamnose 3,5-epimerase/reductase: MTES_0567.

[Further reactions]
* dTDP-6-deoxy-beta-L-talose <=> dTDP-L-rhamnose (R10279, EC 5.1.3.25). Catalysed by dTDP-L-rhamnose 4-epimerase: MTES_0564.

[Compounds on the reference map, across all species]
D-Glucose 1-phosphate; dTDP-4-dehydro-beta-L-rhamnose; dTDP-glucose; dTDP-6-deoxy-beta-L-talose; dTDP-L-rhamnose; dTDP-4-amino-4,6-dideoxy-D-glucose; dTDP-D-glucuronate; dTDP-3,4-dioxo-2,6-dideoxy-D-glucose; dTDP-D-fucose; dTDP-4-dimethylamino-4,6-dideoxy-5-C-methyl-D-allose; dTDP-4-oxo-5-C-methyl-L-rhamnose; dTDP-4-amino-4,6-dideoxy-5-C-methyl-D-allose; dTDP-4-oxo-6-deoxy-D-glucose; dTDP-3-oxo-6-deoxy-D-glucose; dTDP-3-oxo-4,6-dideoxy-D-glucose; dTDP-3-amino-3,4,6-trideoxy-D-glucose; dTDP-D-desosamine; dTDP-6-deoxy-D-allose; dTDP-3-methyl-4-oxo-2,6-dideoxy-L-allose; dTDP-L-mycarose; Maltol; dTDP-L-megosamine; dTDP-L-olivose; dTDP-L-oleandrose; dTDP-4-oxo-2,6-dideoxy-D-glucose; dTDP-3-amino-3,6-dideoxy-D-glucose; dTDP-4-oxo-6-deoxy-D-allose; dTDP-4-oxo-2,6-dideoxy-L-mannose; dTDP-4-oxo-2,6-dideoxy-D-allose; dTDP-D-mycaminose; dTDP-3-amino-2,3,6-trideoxy-4-keto-D-glucose; dTDP-5-dimethyl-L-lyxose; dTDP-3-oxo-2,6-dideoxy-D-glucose; dTDP-2,6-dideoxy-D-kanosamine; dTDP-D-angolosamine; dTDP-4-oxo-2,3,6-trideoxy-D-glucose; dTDP-4-amino-2,3,4,6-tetradeoxy-D-glucose; dTDP-D-forosamine; dTDP-3-methyl-4-oxo-2,6-dideoxy-D-glucose; dTDP-3-amino-3,6-dideoxy-alpha-D-galactopyranose; dTDP-3-dimethylamino-3,6-dideoxy-alpha-D-galactopyranose; dTDP-3-dehydro-6-deoxy-alpha-D-galactopyranose; dTDP-3-acetamido-3,6-dideoxy-alpha-D-galactopyranose; dTDP-alpha-D-fucofuranose; dTDP-3-O-methyl-4-oxo-2,6-dideoxy-L-mannose; dTDP-3-N,N-dimethylamino-2,3,6-trideoxy-4-keto-D-glucose; dTDP-3-N,N-dimethylamino-4-oxo-2,3,6-trideoxy-L-allose; dTDP-4-hydroxyamino-4,6-dideoxy-alpha-D-glucose; dTDP-4-deoxy-4-thio-alpha-D-digitoxose; dTDP-3-O-methyl-beta-L-rhamnose; dTDP-4-oxo-alpha-D-xylose; dTDP-4-oxo-2-deoxy-alpha-D-pentos-2-ene; dTDP-4-oxo-2-deoxy-beta-L-xylose; dTDP-4-amino-2,4-dideoxy-beta-L-xylose; dTDP-4-methylamino-2,4-dideoxy-beta-L-xylose; dTDP-4-ethylamino-3-O-methyl-2,4-dideoxy-L-threo-pentopyranose; dTDP-3-methyl-4-oxo-alpha-D-ribopyranose; dTDP-madurosamine

[Modules complete in this genome]
* dTDP-L-Rha biosynthesis, Glc-1P => dTDP-L-Rha (M00793)

[Related pathways]
* Novobiocin biosynthesis; Amino sugar and nucleotide sugar metabolism; Streptomycin biosynthesis
